EMBL GEMs Orientia tsutsugamushi str Boryong: Transport, Outer Membrane
Organism: Orientia tsutsugamushi str Boryong
3 reactions.
The model file names no subsystems; reactions are grouped by the subsystem or pathway that their identifiers have in BiGG, VMH, KEGG or MetaCyc, so a group may be only a fragment of its pathway.

1. 4-Hydroxybenzoate transport (extracellular)
   4-Hydroxybenzoate [extracellular space] <=> 4-Hydroxybenzoate [periplasm]

2. Fe-enterobactin transport via ton system (extracellular)
   Fe-enterobactin [extracellular space] + H+ [periplasm] => H+ [cytosol] + Fe-enterobactin [periplasm]

3. Salmochelin S4 Fe III transport via ton system extracellular
   H+ [periplasm] + Salmochelin-S4-Fe-III [extracellular space] => H+ [cytosol] + Salmochelin-S4-Fe-III [periplasm]